# Glycolysis / Gluconeogenesis - Halobacillus litoralis
KEGG pathway hli00010
Organism: Halobacillus litoralis (Prokaryotes > Bacteria > Bacilli > Halobacillus)
Derived from the reference map by orthology, which does not show that the pathway is active here.
Class: Metabolism > Carbohydrate metabolism

Glycolysis is the process of converting glucose into pyruvate and generating small amounts of ATP (energy) and NADH (reducing power). It is a central pathway that produces important precursor metabolites: six-carbon compounds of glucose-6P and fructose-6P and three-carbon compounds of glycerone-P, glyceraldehyde-3P, glycerate-3P, phosphoenolpyruvate, and pyruvate. Acetyl-CoA, another important precursor metabolite, is produced by oxidative decarboxylation of pyruvate. When the enzyme genes of this pathway are examined in completely sequenced genomes, the reaction steps of three-carbon compounds from glycerone-P to pyruvate form a conserved core module, which is found in almost all organisms and which sometimes contains operon structures in bacterial genomes. Gluconeogenesis is a synthesis pathway of glucose from noncarbohydrate precursors. It is essentially a reversal of glycolysis with minor variations of alternative paths.

## Glycolysis (Embden-Meyerhof pathway), glucose => pyruvate (module M00001, complete in this genome)
Step 1: alpha-D-Glucose => alpha-D-Glucose 6-phosphate. ATP + alpha-D-Glucose <=> ADP + alpha-D-Glucose 6-phosphate (R01786, EC 2.7.1.2). Catalysed by glucokinase: HLI_14765, HLI_19250.
Step 2: alpha-D-Glucose 6-phosphate <=> D-Fructose 6-phosphate (R13199, EC 5.3.1.9). Catalysed by glucose-6-phosphate isomerase: HLI_17430.
Step 3: D-Fructose 6-phosphate => D-Fructose 1,6-bisphosphate. ATP + D-Fructose 6-phosphate <=> ADP + D-Fructose 1,6-bisphosphate (R00756, EC 2.7.1.11). Catalysed by 6-phosphofructokinase 1: HLI_08390, pfkA (HLI_17950).
Step 4: D-Fructose 1,6-bisphosphate <=> Glycerone phosphate + D-Glyceraldehyde 3-phosphate (R01068, EC 4.1.2.13). Catalysed by fructose-bisphosphate aldolase, class I: HLI_03495; fructose-bisphosphate aldolase, class II: fba (HLI_14335).
Step 5: Glycerone phosphate <=> D-Glyceraldehyde 3-phosphate. D-Glyceraldehyde 3-phosphate <=> Glycerone phosphate (R01015, EC 5.3.1.1). Catalysed by triosephosphate isomerase (TIM): HLI_16915.
Step 6: D-Glyceraldehyde 3-phosphate <=> 3-Phospho-D-glyceroyl phosphate. D-Glyceraldehyde 3-phosphate + Orthophosphate + NAD+ <=> 3-Phospho-D-glyceroyl phosphate + NADH + H+ (R01061, EC 1.2.1.12, 1.2.1.59). Catalysed by glyceraldehyde 3-phosphate dehydrogenase (phosphorylating): gap (HLI_16905); glyceraldehyde-3-phosphate dehydrogenase (NAD(P)+) (phosphorylating): HLI_18035. Alternatively: D-Glyceraldehyde 3-phosphate + Orthophosphate + NADP+ <=> 3-Phospho-D-glyceroyl phosphate + NADPH + H+ (R01063, EC 1.2.1.59). Catalysed by glyceraldehyde-3-phosphate dehydrogenase (NAD(P)+) (phosphorylating): HLI_18035.
Step 7: 3-Phospho-D-glyceroyl phosphate <=> 3-Phospho-D-glycerate. ATP + 3-Phospho-D-glycerate <=> ADP + 3-Phospho-D-glyceroyl phosphate (R01512, EC 2.7.2.3). Catalysed by phosphoglycerate kinase: pgk (HLI_16910).
Step 8: 3-Phospho-D-glycerate <=> 2-Phospho-D-glycerate. 2-Phospho-D-glycerate <=> 3-Phospho-D-glycerate (R01518, EC 5.4.2.11, 5.4.2.12). Catalysed by 2,3-bisphosphoglycerate-dependent phosphoglycerate mutase: HLI_00880; 2,3-bisphosphoglycerate-independent phosphoglycerate mutase: HLI_16920; 2,3-bisphosphoglycerate-dependent phosphoglycerate mutase: HLI_17020.
Step 9: 2-Phospho-D-glycerate <=> Phosphoenolpyruvate. 2-Phospho-D-glycerate <=> Phosphoenolpyruvate + H2O (R00658, EC 4.2.1.11). Catalysed by enolase 1/2/3: HLI_16925.
Step 10: Phosphoenolpyruvate => Pyruvate. ATP + Pyruvate <=> ADP + Phosphoenolpyruvate (R00200, EC 2.7.1.40). Catalysed by pyruvate kinase: pyk (HLI_17955).

## Gluconeogenesis, oxaloacetate => fructose-6P (module M00003, complete in this genome)
Step 1: Oxaloacetate => Phosphoenolpyruvate. ATP + Oxaloacetate <=> ADP + Phosphoenolpyruvate + CO2 (R00341, EC 4.1.1.49). Catalysed by phosphoenolpyruvate carboxykinase (ATP): pckA (HLI_17515).
Step 2: Phosphoenolpyruvate <=> 2-Phospho-D-glycerate. Reaction R00658 (HLI_16925), as in step 9 of module M00001.
Step 3: 2-Phospho-D-glycerate <=> 3-Phospho-D-glycerate. Reaction R01518 (HLI_00880, HLI_16920, HLI_17020), as in step 8 of module M00001.
Step 4: 3-Phospho-D-glycerate <=> 3-Phospho-D-glyceroyl phosphate. Reaction R01512 (pgk), as in step 7 of module M00001.
Step 5: 3-Phospho-D-glyceroyl phosphate <=> D-Glyceraldehyde 3-phosphate. Reaction R01061 (gap, HLI_18035), as in step 6 of module M00001. Alternatively: Reaction R01063 (HLI_18035), as in step 6 of module M00001.
Step 6: D-Glyceraldehyde 3-phosphate <=> Glycerone phosphate. Reaction R01015 (HLI_16915), as in step 5 of module M00001.
Step 7: Glycerone phosphate + D-Glyceraldehyde 3-phosphate <=> D-Fructose 1,6-bisphosphate. Reaction R01068 (HLI_03495, fba), as in step 4 of module M00001.
Step 8: D-Fructose 1,6-bisphosphate => D-Fructose 6-phosphate. D-Fructose 1,6-bisphosphate + H2O <=> D-Fructose 6-phosphate + Orthophosphate (R00762, EC 3.1.3.11). Catalysed by fructose-1,6-bisphosphatase II: glpX (HLI_17295); fructose-1,6-bisphosphatase III: HLI_02500.

## Pyruvate oxidation, pyruvate => acetyl-CoA (module M00307, complete in this genome)
Step 1: Pyruvate + Thiamin diphosphate => 2-(alpha-Hydroxyethyl)thiamine diphosphate. Pyruvate + Thiamin diphosphate <=> 2-(alpha-Hydroxyethyl)thiamine diphosphate + CO2 (R00014, EC 1.2.4.1). Catalysed by pyruvate dehydrogenase E1 component subunit alpha: pdhA (HLI_02580); pyruvate dehydrogenase E1 component subunit beta: HLI_02575.
Step 2: 2-(alpha-Hydroxyethyl)thiamine diphosphate + Enzyme N6-(lipoyl)lysine <=> [Dihydrolipoyllysine-residue acetyltransferase] S-acetyldihydrolipoyllysine + Thiamin diphosphate (R03270, EC 1.2.4.1). Catalysed by pyruvate dehydrogenase E1 component subunit alpha: pdhA; pyruvate dehydrogenase E1 component subunit beta: HLI_02575.
Step 3: [Dihydrolipoyllysine-residue acetyltransferase] S-acetyldihydrolipoyllysine <=> Acetyl-CoA + Enzyme N6-(dihydrolipoyl)lysine. Acetyl-CoA + Enzyme N6-(dihydrolipoyl)lysine <=> CoA + [Dihydrolipoyllysine-residue acetyltransferase] S-acetyldihydrolipoyllysine (R02569, EC 2.3.1.12). Catalysed by pyruvate dehydrogenase E2 component (dihydrolipoyllysine-residue acetyltransferase): HLI_02570.
- Alternative to steps 1-3: Pyruvate => Acetyl-CoA. Pyruvate + CoA + NAD+ <=> Acetyl-CoA + CO2 + NADH + H+ (R00209, EC 1.2.1.104). Catalysed by pyruvate dehydrogenase E1 component subunit alpha: pdhA; pyruvate dehydrogenase E1 component subunit beta: HLI_02575; dihydrolipoyl dehydrogenase: lpdA (HLI_02565), lpdA (HLI_19565); pyruvate dehydrogenase E2 component (dihydrolipoyllysine-residue acetyltransferase): HLI_02570.
Step 4: Enzyme N6-(dihydrolipoyl)lysine <=> Enzyme N6-(lipoyl)lysine. Enzyme N6-(dihydrolipoyl)lysine + NAD+ <=> Enzyme N6-(lipoyl)lysine + NADH + H+ (R07618, EC 1.8.1.4). Catalysed by dihydrolipoyl dehydrogenase: lpdA.

## Further reactions
- alpha-D-Glucose <=> beta-D-Glucose (R01602, EC 5.1.3.3). Catalysed by aldose 1-epimerase: HLI_16030.
- beta-D-Glucose => beta-D-Glucose 6-phosphate. ATP + beta-D-Glucose <=> ADP + beta-D-Glucose 6-phosphate (R01600, EC 2.7.1.2). Catalysed by glucokinase: HLI_14765, HLI_19250.
- alpha-D-Glucose 6-phosphate <=> beta-D-Glucose 6-phosphate (R02739, EC 5.3.1.9). Catalysed by glucose-6-phosphate isomerase: HLI_17430.
- alpha-D-Glucose 6-phosphate <=> beta-D-Fructose 6-phosphate (R02740, EC 5.3.1.9). Catalysed by glucose-6-phosphate isomerase: HLI_17430.
- D-Glyceraldehyde 3-phosphate => 3-Phospho-D-glycerate. D-Glyceraldehyde 3-phosphate + NADP+ + H2O <=> 3-Phospho-D-glycerate + NADPH + H+ (R01058, EC 1.2.1.9). Catalysed by glyceraldehyde-3-phosphate dehydrogenase (NADP+): HLI_16465.
- Acetate => Acetyl-CoA. ATP + Acetate + CoA <=> AMP + Diphosphate + Acetyl-CoA (R00235, EC 6.2.1.1). Catalysed by acetyl-CoA synthetase: HLI_01035, HLI_06720, HLI_11485.
- Acetaldehyde <=> Acetate. Acetaldehyde + NAD+ + H2O <=> Acetate + NADH + H+ (R00710, EC 1.2.1.3). Catalysed by aldehyde dehydrogenase (NAD+): HLI_06690, HLI_15475, HLI_19650.
- Acetaldehyde <=> Acetate. Acetaldehyde + NADP+ + H2O <=> Acetate + NADPH + H+ (R00711, EC 1.2.1.-). Catalysed by aldehyde dehydrogenase: HLI_13595.
- (S)-Lactate <=> Pyruvate. (S)-Lactate + NAD+ <=> Pyruvate + NADH + H+ (R00703, EC 1.1.1.27). Catalysed by L-lactate dehydrogenase: HLI_19220.
- Ethanol <=> Acetaldehyde. Ethanol + NAD+ <=> Acetaldehyde + NADH + H+ (R00754, EC 1.1.1.1). Catalysed by S-(hydroxymethyl)glutathione dehydrogenase / alcohol dehydrogenase: HLI_04010, HLI_07325.
- D-Glucose 1-phosphate <=> alpha-D-Glucose 6-phosphate (R00959, EC 5.4.2.2). Catalysed by phosphoglucomutase: HLI_14945.
- D-Glucose => alpha-D-Glucose 6-phosphate. Protein N(pi)-phospho-L-histidine + D-Glucose <=> Protein histidine + alpha-D-Glucose 6-phosphate (R02738, EC 2.7.1.199). Catalysed by sugar PTS system EIIA component: HLI_13880; glucose PTS system EIICBA or EIICB component: HLI_06295.
- Salicin => Salicin 6-phosphate. Protein N(pi)-phospho-L-histidine + Salicin <=> Protein histidine + Salicin 6-phosphate (R04394, EC 2.7.1.-). Catalysed by sugar PTS system EIIA component: HLI_13880.
- Arbutin => Arbutin 6-phosphate. Protein N(pi)-phospho-L-histidine + Arbutin <=> Protein histidine + Arbutin 6-phosphate (R05132, EC 2.7.1.-). Catalysed by sugar PTS system EIIA component: HLI_13880.

## Modules complete in this genome
- Glycolysis, core module involving three-carbon compounds (M00002)
- Gluconeogenesis, oxaloacetate => fructose-6P (M00003)
- Glycolysis (Embden-Meyerhof pathway), glucose => pyruvate (M00001)
- Pyruvate oxidation, pyruvate => acetyl-CoA (M00307)
